Organism: Lomentospora prolificans. Proteins placed by automatic annotation (unreviewed entries).

Other members. Genes: jhhlp_008452 (A0A2N3MY36), jhhlp_008550 (A0A2N3MYD2), jhhlp_007897 (A0A2N3N0V8), jhhlp_005278 (A0A2N3N7F2), jhhlp_005340 (A0A2N3N7I7), jhhlp_003941 (A0A2N3NAA3), jhhlp_004061 (A0A2N3NAH7), jhhlp_001660 (A0A2N3NIV3)

Pathway: xylan degradation (glycan degradation) in Lomentospora prolificans.
